Organism: Syntrophotalea acetylenica. Proteins placed by automatic annotation (unreviewed entries).

Sub-pathway: protein N(6)-(lipoyl)lysine from octanoyl-[acyl-carrier-protein]
Step 1 of 2: lipoyl(octanoyl) transferase (EC 2.3.1.181). Genes: lipB (A7E75_07840, A0A1L3GGD9)
  octanoyl-[ACP] + L-lysyl-[protein] = N(6)-octanoyl-L-lysyl-[protein] + holo-[ACP] + H(+) [RHEA:17665]
Step 2 of 2: lipoyl synthase (EC 2.8.1.8). Genes: lipA (A7E75_07815, A0A1L3GG74)
  [[Fe-S] cluster scaffold protein carrying a second [4Fe-4S](2+) cluster] + N(6)-octanoyl-L-lysyl-[protein] + 2 oxidized [2Fe-2S]-[ferredoxin] + 2 S-adenosyl-L-methionine + 4 H(+) = [[Fe-S] cluster scaffold protein] + N(6)-[(R)-dihydrolipoyl]-L-lysyl-[protein] + 4 Fe(3+) + 2 hydrogen sulfide + 2 5'-deoxyadenosine + 2 L-methionine + 2 reduced [2Fe-2S]-[ferredoxin] [RHEA:16585]

Pathway: protein lipoylation via endogenous pathway (protein modification) in Syntrophotalea acetylenica.
